Folate transport and metabolism - Metabacillus sediminilitoris
KEGG pathway msem04981
Organism: Metabacillus sediminilitoris (Prokaryotes > Bacteria > Bacilli > Metabacillus)
Derived from the reference map by orthology, which does not show that the pathway is active here.
Class: Organismal Systems > Digestive system

## Genes
- GMB29_19640: 5-formyltetrahydrofolate cyclo-ligase [K01934; EC 6.3.3.2]
- GMB29_16015: dihydrofolate reductase [K00287; EC 1.5.1.3]
- GMB29_06040: aminotransferase class I/II-fold pyridoxal phosphate-dependent enzyme [K00600; EC 2.1.2.1]
- GMB29_25615: aminotransferase class I/II-fold pyridoxal phosphate-dependent enzyme [K00600; EC 2.1.2.1]
- GMB29_16020: thymidylate synthase [K00560; EC 2.1.1.45]
- metH (GMB29_04720): methionine synthase [K00548; EC 2.1.1.13]
